Organism: Yoonia sediminilitoris. Proteins placed by automatic annotation (unreviewed entries).

Other members. Genes: C8N45_12110 (A0A2T6K683)

Pathway: urate degradation (purine metabolism) in Yoonia sediminilitoris.
